# Taurine and hypotaurine metabolism - Halioglobus japonicus
KEGG pathway hja00430
Organism: Halioglobus japonicus (Prokaryotes > Bacteria > other Gammaproteobacteria > Halioglobus)
The steps and any description are KEGG's general ones. This genome's genes are matched to them by orthology.
Class: Metabolism > Metabolism of other amino acids

[Reactions]
- L-Cysteate => Taurine. L-Cysteate <=> Taurine + CO2 (R01682, EC 4.1.1.15). Catalysed by glutamate decarboxylase: BST95_00215.
- L-Glutamate => 2-Oxoglutarate. L-Glutamate + NAD+ + H2O <=> 2-Oxoglutarate + Ammonia + NADH + H+ (R00243, EC 1.4.1.2). Catalysed by glutamate dehydrogenase: BST95_10235.
- Taurine => 5-L-Glutamyl-taurine. (5-L-Glutamyl)-peptide + Taurine <=> Peptide + 5-L-Glutamyl-taurine (R01687, EC 2.3.2.2). Catalysed by gamma-glutamyltranspeptidase / glutathione hydrolase: BST95_04480, BST95_18645, BST95_12880.
- L-Alanine <=> Pyruvate. L-Alanine + NAD+ + H2O <=> Pyruvate + Ammonia + NADH + H+ (R00396, EC 1.4.1.1). Catalysed by alanine dehydrogenase: BST95_04755.
- 3-Sulfino-L-alanine => Hypotaurine. 3-Sulfino-L-alanine <=> Hypotaurine + CO2 (R02466, EC 4.1.1.15). Catalysed by glutamate decarboxylase: BST95_00215.
